Organism: Streptomyces atratus. Proteins placed by automatic annotation (unreviewed entries).

Sub-pathway: UMP from uracil
Step 1 of 1: uracil phosphoribosyltransferase (EC 2.4.2.9). Genes: upp (SAMN02787144_1022100, A0A1K2ETU2)
  UMP + diphosphate = 5-phospho-alpha-D-ribose 1-diphosphate + uracil [RHEA:13017]

Pathway: UMP biosynthesis via salvage pathway (pyrimidine metabolism) in Streptomyces atratus.
